Isopentenyl diphosphate biosynthesis via DXP pathway in Kribbella turkmenica

Class: Isoprenoid biosynthesis. Proteins placed by automatic annotation (unreviewed entries).

Sub-pathway: isopentenyl diphosphate from 1-deoxy-D-xylulose 5-phosphate
Step 1 of 6: 1-deoxy-D-xylulose-5-phosphate reductoisomerase (EC 1.1.1.267). Genes: dxr (E1218_27660, A0A4R4WJC8)
  2-C-methyl-D-erythritol 4-phosphate + NADP(+) = 1-deoxy-D-xylulose 5-phosphate + NADPH + H(+) [RHEA:13717]
Step 2 of 6: 2-C-methyl-D-erythritol 4-phosphate cytidylyltransferase (EC 2.7.7.60). Genes: ispD (E1218_23650, A0A4V2YEK4)
  2-C-methyl-D-erythritol 4-phosphate + CTP + H(+) = 4-CDP-2-C-methyl-D-erythritol + diphosphate [RHEA:13429]
Step 3 of 6: 4-(cytidine 5'-diphospho)-2-C-methyl-D-erythritol kinase (EC 2.7.1.148). Genes: ispE (E1218_05605, A0A4R4XE12)
  4-CDP-2-C-methyl-D-erythritol + ATP = 4-CDP-2-C-methyl-D-erythritol 2-phosphate + ADP + H(+) [RHEA:18437]
Step 4 of 6: 2-C-methyl-D-erythritol 2,4-cyclodiphosphate synthase (EC 4.6.1.12). Genes: ispF (E1218_23655, A0A4R4WNY5)
  4-CDP-2-C-methyl-D-erythritol 2-phosphate = 2-C-methyl-D-erythritol 2,4-cyclic diphosphate + CMP [RHEA:23864]
Step 5 of 6: (E)-4-hydroxy-3-methylbut-2-enyl-diphosphate synthase (flavodoxin) (EC 1.17.7.3). Genes: ispG (E1218_27650, A0A4R4WNL5)
  (2E)-4-hydroxy-3-methylbut-2-enyl diphosphate + oxidized [flavodoxin] + H2O + 2 H(+) = 2-C-methyl-D-erythritol 2,4-cyclic diphosphate + reduced [flavodoxin] [RHEA:43604]
Step 6 of 6: 4-hydroxy-3-methylbut-2-enyl diphosphate reductase (EC 1.17.7.4). Genes: ispH (E1218_19900, A0A4R4WWH0)
  isopentenyl diphosphate + 2 oxidized [2Fe-2S]-[ferredoxin] + H2O = (2E)-4-hydroxy-3-methylbut-2-enyl diphosphate + 2 reduced [2Fe-2S]-[ferredoxin] + 2 H(+) [RHEA:24488]
  dimethylallyl diphosphate + 2 oxidized [2Fe-2S]-[ferredoxin] + H2O = (2E)-4-hydroxy-3-methylbut-2-enyl diphosphate + 2 reduced [2Fe-2S]-[ferredoxin] + 2 H(+) [RHEA:24825]
